L-methionine biosynthesis via de novo pathway in Oryza meyeriana var. granulata

Class: Amino-acid biosynthesis. Proteins placed by automatic annotation (unreviewed entries).

Sub-pathway: L-homoserine from L-aspartate
Step 1 of 3: aspartate kinase (EC 2.7.2.4). Genes: E2562_023801 (A0A6G1C8E3), E2562_009194 (A0A6G1D1E8), E2562_016680 (A0A6G1EK99)
  L-aspartate + ATP = 4-phospho-L-aspartate + ADP [RHEA:23776]
Step 1 of 3: aspartate kinase (EC 2.7.2.4); homoserine dehydrogenase (EC 1.1.1.3). Genes: E2562_018209 (A0A6G1CGY8), E2562_013055 (A0A6G1DI62)
  L-aspartate + ATP = 4-phospho-L-aspartate + ADP [RHEA:23776]
  L-homoserine + NAD(+) = L-aspartate 4-semialdehyde + NADH + H(+) [RHEA:15757]
  L-homoserine + NADP(+) = L-aspartate 4-semialdehyde + NADPH + H(+) [RHEA:15761]
Step 2 of 3: aspartate-semialdehyde dehydrogenase (EC 1.2.1.11). Genes: E2562_033194 (A0A6G1DR33)
  L-aspartate 4-semialdehyde + phosphate + NADP(+) = 4-phospho-L-aspartate + NADPH + H(+) [RHEA:24284]
Step 3 of 3: homoserine dehydrogenase (EC 1.1.1.3). Genes: E2562_021126 (A0A6G1BMC3), E2562_015812 (A0A6G1D4G4)
  L-homoserine + NADP(+) = L-aspartate 4-semialdehyde + NADPH + H(+) [RHEA:15761]

Sub-pathway: L-methionine from L-homocysteine (MetE route)
Step 1 of 1: 5-methyltetrahydropteroyltriglutamate--homocysteine S-methyltransferase (EC 2.1.1.14). Genes: E2562_008032 (A0A6G1DEM3), E2562_008029 (A0A6G1DGD6)
  5-methyltetrahydropteroyltri-L-glutamate + L-homocysteine = tetrahydropteroyltri-L-glutamate + L-methionine [RHEA:21196]
